AMP biosynthesis via salvage pathway in Zoogloea dura

Class: Purine metabolism. Proteins placed by automatic annotation (unreviewed entries).

Sub-pathway: AMP from ADP
Step 1 of 1: adenylate kinase (EC 2.7.4.3). Genes: adk (HHL15_02635, A0A848G0K2)
  AMP + ATP = 2 ADP [RHEA:12973]
